Organism: Gimesia panareensis. Proteins placed by automatic annotation (unreviewed entries).

Member: tRNA (guanine(46)-N(7))-methyltransferase (EC 2.1.1.33). Genes: trmB (Enr10x_04850, A0A517Q0Q0)
  guanosine(46) in tRNA + S-adenosyl-L-methionine = N(7)-methylguanosine(46) in tRNA + S-adenosyl-L-homocysteine [RHEA:42708]

Pathway: N(7)-methylguanine-tRNA biosynthesis (trna modification) in Gimesia panareensis.
